ecModel_batch (Yeast-Species-GEMs, ec_Schizosaccharomyces_pombe_GEM): Reactions with no subsystem (part 6 of 17)
Organism: Schizosaccharomyces pombe
3522 reactions and 790 genes.

- ceramide-1 (C26) [endoplasmic reticulum] + H+ [endoplasmic reticulum] + NADPH [endoplasmic reticulum] + oxygen [endoplasmic reticulum] + 3.0068e-07 prot_O13846 [cytoplasm] -> ceramide-2' (C26) [endoplasmic reticulum] + H2O [endoplasmic reticulum] + NADP(+) [endoplasmic reticulum]. ceramide-1 hydroxylase (26C) (No1), encoded by SCS7.
- ceramide-2' (C26) [endoplasmic reticulum] -> ceramide-2' (C26) [Golgi]. ceramide-2' (sphinganine:n-C26:0OH) transport, no gene assigned.
- ceramide-2' (C26) [Golgi] -> 0.696195 ceramide backbone [Golgi] + 0.284483 C18:0 chain [cytoplasm] + 0.396698 C26:0 chain [cytoplasm]. ceramide-2' (C26) [Golgi] SLIME rxn, no gene assigned.
- ceramide-2' (C26) [Golgi] -> ceramide-2' (C26) [endoplasmic reticulum]. ceramide-2' (sphinganine:n-C26:0OH) transport (reversible), no gene assigned.
- ceramide-2' (C26) [Golgi] + 1-phosphatidyl-1D-myo-inositol (1-16:0, 2-16:1) [Golgi membrane] + 5.8851e-06 prot_O13994 [cytoplasm] + 5.8851e-06 prot_Q10142 [cytoplasm] -> inositol-P-ceramide B' (C26) [Golgi] + diglyceride (1-16:0, 2-16:1) [Golgi membrane]. IPC synthase (PI (1-16:0, 2-16:1) ceramide-2' (C26)) (No1), encoded by KEI1 and AUR1.
- inositol-P-ceramide B' (C26) [Golgi] -> 0.938317 inositol-P-ceramide backbone [Golgi] + 0.284483 C18:0 chain [cytoplasm] + 0.396698 C26:0 chain [cytoplasm]. inositol-P-ceramide B' (C26) [Golgi] SLIME rxn, no gene assigned.
- inositol-P-ceramide B' (C26) [Golgi] -> inositol-P-ceramide B' (C26) [endoplasmic reticulum]. IPC transport, no gene assigned.
- inositol-P-ceramide B' (C26) [endoplasmic reticulum] -> inositol-P-ceramide B' (C26) [Golgi]. IPC transport (reversible), no gene assigned.
- ceramide-2' (C26) [Golgi] + 1-phosphatidyl-1D-myo-inositol (1-16:1, 2-16:1) [Golgi membrane] + 5.8851e-06 prot_O13994 [cytoplasm] + 5.8851e-06 prot_Q10142 [cytoplasm] -> inositol-P-ceramide B' (C26) [Golgi] + diglyceride (1-16:1, 2-16:1) [Golgi membrane]. IPC synthase (PI (1-16:1, 2-16:1) ceramide-2' (C26)) (No1), encoded by KEI1 and AUR1.
- ceramide-2' (C26) [Golgi] + 1-phosphatidyl-1D-myo-inositol (1-18:0, 2-16:1) [Golgi membrane] + 5.8851e-06 prot_O13994 [cytoplasm] + 5.8851e-06 prot_Q10142 [cytoplasm] -> inositol-P-ceramide B' (C26) [Golgi] + diglyceride (1-18:0, 2-16:1) [Golgi membrane]. IPC synthase (PI (1-18:0, 2-16:1) ceramide-2' (C26)) (No1), encoded by KEI1 and AUR1.
- ceramide-2' (C26) [Golgi] + 1-phosphatidyl-1D-myo-inositol (1-18:1, 2-16:1) [Golgi membrane] + 5.8851e-06 prot_O13994 [cytoplasm] + 5.8851e-06 prot_Q10142 [cytoplasm] -> inositol-P-ceramide B' (C26) [Golgi] + diglyceride (1-18:1, 2-16:1) [Golgi membrane]. IPC synthase (PI (1-18:1, 2-16:1) ceramide-2' (C26)) (No1), encoded by KEI1 and AUR1.
- ceramide-2' (C26) [Golgi] + 1-phosphatidyl-1D-myo-inositol (1-16:0, 2-18:1) [Golgi membrane] + 5.8851e-06 prot_O13994 [cytoplasm] + 5.8851e-06 prot_Q10142 [cytoplasm] -> inositol-P-ceramide B' (C26) [Golgi] + diglyceride (1-16:0, 2-18:1) [Golgi membrane]. IPC synthase (PI (1-16:0, 2-18:1) ceramide-2' (C26)) (No1), encoded by KEI1 and AUR1.
- ceramide-2' (C26) [Golgi] + 1-phosphatidyl-1D-myo-inositol (1-16:1, 2-18:1) [Golgi membrane] + 5.8851e-06 prot_O13994 [cytoplasm] + 5.8851e-06 prot_Q10142 [cytoplasm] -> inositol-P-ceramide B' (C26) [Golgi] + diglyceride (1-16:1, 2-18:1) [Golgi membrane]. IPC synthase (PI (1-16:1, 2-18:1) ceramide-2' (C26)) (No1), encoded by KEI1 and AUR1.
- ceramide-2' (C26) [Golgi] + 1-phosphatidyl-1D-myo-inositol (1-18:0, 2-18:1) [Golgi membrane] + 5.8851e-06 prot_O13994 [cytoplasm] + 5.8851e-06 prot_Q10142 [cytoplasm] -> inositol-P-ceramide B' (C26) [Golgi] + diglyceride (1-18:0, 2-18:1) [Golgi membrane]. IPC synthase (PI (1-18:0, 2-18:1) ceramide-2' (C26)) (No1), encoded by KEI1 and AUR1.
- ceramide-2' (C26) [Golgi] + 1-phosphatidyl-1D-myo-inositol (1-18:1, 2-18:1) [Golgi membrane] + 5.8851e-06 prot_O13994 [cytoplasm] + 5.8851e-06 prot_Q10142 [cytoplasm] -> inositol-P-ceramide B' (C26) [Golgi] + diglyceride (1-18:1, 2-18:1) [Golgi membrane]. IPC synthase (PI (1-18:1, 2-18:1) ceramide-2' (C26)) (No1), encoded by KEI1 and AUR1.
- ceramide-2 (C24) [endoplasmic reticulum] + H+ [endoplasmic reticulum] + NADPH [endoplasmic reticulum] + oxygen [endoplasmic reticulum] + 3.0068e-07 prot_O13846 [cytoplasm] -> ceramide-3 (C24) [endoplasmic reticulum] + H2O [endoplasmic reticulum] + NADP(+) [endoplasmic reticulum]. ceramide-3 synthase (24C) (No1), encoded by SCS7.
- ceramide-3 (C24) [endoplasmic reticulum] -> ceramide-3 (C24) [Golgi]. ceramide-3 (Phytosphingosine:n-C24:0OH) transport, no gene assigned.
- ceramide-3 (C24) [Golgi] -> 0.684141 ceramide backbone [Golgi] + 0.284483 C18:0 chain [cytoplasm] + 0.368644 C24:0 chain [cytoplasm]. ceramide-3 (C24) [Golgi] SLIME rxn, no gene assigned.
- ceramide-3 (C24) [Golgi] -> ceramide-3 (C24) [endoplasmic reticulum]. ceramide-3 (Phytosphingosine:n-C24:0OH) transport (reversible), no gene assigned.
- ceramide-3 (C24) [endoplasmic reticulum] + H+ [endoplasmic reticulum] + NADPH [endoplasmic reticulum] + oxygen [endoplasmic reticulum] + 3.0068e-07 prot_O13846 [cytoplasm] -> ceramide-4 (C24) [endoplasmic reticulum] + H2O [endoplasmic reticulum] + NADP(+) [endoplasmic reticulum]. ceramide-4 synthase (24C) (No1), encoded by SCS7.
- ceramide-4 (C24) [endoplasmic reticulum] -> ceramide-4 (C24) [Golgi]. ceramide transport (reversible), no gene assigned.
- ceramide-4 (C24) [Golgi] -> ceramide-4 (C24) [endoplasmic reticulum]. ceramide transport, no gene assigned.
- ceramide-4 (C24) [Golgi] -> 0.70014 ceramide backbone [Golgi] + 0.284483 C18:0 chain [cytoplasm] + 0.368644 C24:0 chain [cytoplasm]. ceramide-4 (C24) [Golgi] SLIME rxn, no gene assigned.
- ceramide-4 (C24) [Golgi] + 1-phosphatidyl-1D-myo-inositol (1-16:0, 2-16:1) [Golgi membrane] + 5.8851e-06 prot_O13994 [cytoplasm] + 5.8851e-06 prot_Q10142 [cytoplasm] -> inositol-P-ceramide D (C24) [Golgi] + diglyceride (1-16:0, 2-16:1) [Golgi membrane]. IPC synthase (PI (1-16:0, 2-16:1) ceramide-4 (C24)) (No1), encoded by KEI1 and AUR1.
- inositol-P-ceramide D (C24) [Golgi] -> 0.942262 inositol-P-ceramide backbone [Golgi] + 0.284483 C18:0 chain [cytoplasm] + 0.368644 C24:0 chain [cytoplasm]. inositol-P-ceramide D (C24) [Golgi] SLIME rxn, no gene assigned.
- inositol-P-ceramide D (C24) [Golgi] -> inositol-P-ceramide D (C24) [endoplasmic reticulum]. IPC transport, no gene assigned.
- inositol-P-ceramide D (C24) [endoplasmic reticulum] -> inositol-P-ceramide D (C24) [Golgi]. IPC transport (reversible), no gene assigned.
- ceramide-4 (C24) [Golgi] + 1-phosphatidyl-1D-myo-inositol (1-16:1, 2-16:1) [Golgi membrane] + 5.8851e-06 prot_O13994 [cytoplasm] + 5.8851e-06 prot_Q10142 [cytoplasm] -> inositol-P-ceramide D (C24) [Golgi] + diglyceride (1-16:1, 2-16:1) [Golgi membrane]. IPC synthase (PI (1-16:1, 2-16:1) ceramide-4 (C24)) (No1), encoded by KEI1 and AUR1.
- ceramide-4 (C24) [Golgi] + 1-phosphatidyl-1D-myo-inositol (1-18:0, 2-16:1) [Golgi membrane] + 5.8851e-06 prot_O13994 [cytoplasm] + 5.8851e-06 prot_Q10142 [cytoplasm] -> inositol-P-ceramide D (C24) [Golgi] + diglyceride (1-18:0, 2-16:1) [Golgi membrane]. IPC synthase (PI (1-18:0, 2-16:1) ceramide-4 (C24)) (No1), encoded by KEI1 and AUR1.
- ceramide-4 (C24) [Golgi] + 1-phosphatidyl-1D-myo-inositol (1-18:1, 2-16:1) [Golgi membrane] + 5.8851e-06 prot_O13994 [cytoplasm] + 5.8851e-06 prot_Q10142 [cytoplasm] -> inositol-P-ceramide D (C24) [Golgi] + diglyceride (1-18:1, 2-16:1) [Golgi membrane]. IPC synthase (PI (1-18:1, 2-16:1) ceramide-4 (C24)) (No1), encoded by KEI1 and AUR1.
- ceramide-4 (C24) [Golgi] + 1-phosphatidyl-1D-myo-inositol (1-16:0, 2-18:1) [Golgi membrane] + 5.8851e-06 prot_O13994 [cytoplasm] + 5.8851e-06 prot_Q10142 [cytoplasm] -> inositol-P-ceramide D (C24) [Golgi] + diglyceride (1-16:0, 2-18:1) [Golgi membrane]. IPC synthase (PI (1-16:0, 2-18:1) ceramide-4 (C24)) (No1), encoded by KEI1 and AUR1.
- ceramide-4 (C24) [Golgi] + 1-phosphatidyl-1D-myo-inositol (1-16:1, 2-18:1) [Golgi membrane] + 5.8851e-06 prot_O13994 [cytoplasm] + 5.8851e-06 prot_Q10142 [cytoplasm] -> inositol-P-ceramide D (C24) [Golgi] + diglyceride (1-16:1, 2-18:1) [Golgi membrane]. IPC synthase (PI (1-16:1, 2-18:1) ceramide-4 (C24)) (No1), encoded by KEI1 and AUR1.
- ceramide-4 (C24) [Golgi] + 1-phosphatidyl-1D-myo-inositol (1-18:0, 2-18:1) [Golgi membrane] + 5.8851e-06 prot_O13994 [cytoplasm] + 5.8851e-06 prot_Q10142 [cytoplasm] -> inositol-P-ceramide D (C24) [Golgi] + diglyceride (1-18:0, 2-18:1) [Golgi membrane]. IPC synthase (PI (1-18:0, 2-18:1) ceramide-4 (C24)) (No1), encoded by KEI1 and AUR1.
- ceramide-4 (C24) [Golgi] + 1-phosphatidyl-1D-myo-inositol (1-18:1, 2-18:1) [Golgi membrane] + 5.8851e-06 prot_O13994 [cytoplasm] + 5.8851e-06 prot_Q10142 [cytoplasm] -> inositol-P-ceramide D (C24) [Golgi] + diglyceride (1-18:1, 2-18:1) [Golgi membrane]. IPC synthase (PI (1-18:1, 2-18:1) ceramide-4 (C24)) (No1), encoded by KEI1 and AUR1.
- ceramide-3 (C24) [Golgi] + 1-phosphatidyl-1D-myo-inositol (1-16:0, 2-16:1) [Golgi membrane] + 5.8851e-06 prot_O13994 [cytoplasm] + 5.8851e-06 prot_Q10142 [cytoplasm] -> inositol-P-ceramide C (C24) [Golgi] + diglyceride (1-16:0, 2-16:1) [Golgi membrane]. IPC synthase (PI (1-16:0, 2-16:1) ceramide-3 (C24)) (No1), encoded by KEI1 and AUR1.
- inositol-P-ceramide C (C24) [Golgi] -> 0.926263 inositol-P-ceramide backbone [Golgi] + 0.284483 C18:0 chain [cytoplasm] + 0.368644 C24:0 chain [cytoplasm]. inositol-P-ceramide C (C24) [Golgi] SLIME rxn, no gene assigned.
- inositol-P-ceramide C (C24) [Golgi] -> inositol-P-ceramide C (C24) [endoplasmic reticulum]. IPC transport, no gene assigned.
- inositol-P-ceramide C (C24) [endoplasmic reticulum] -> inositol-P-ceramide C (C24) [Golgi]. IPC transport (reversible), no gene assigned.
- ceramide-3 (C24) [Golgi] + 1-phosphatidyl-1D-myo-inositol (1-16:1, 2-16:1) [Golgi membrane] + 5.8851e-06 prot_O13994 [cytoplasm] + 5.8851e-06 prot_Q10142 [cytoplasm] -> inositol-P-ceramide C (C24) [Golgi] + diglyceride (1-16:1, 2-16:1) [Golgi membrane]. IPC synthase (PI (1-16:1, 2-16:1) ceramide-3 (C24)) (No1), encoded by KEI1 and AUR1.
- ceramide-3 (C24) [Golgi] + 1-phosphatidyl-1D-myo-inositol (1-18:0, 2-16:1) [Golgi membrane] + 5.8851e-06 prot_O13994 [cytoplasm] + 5.8851e-06 prot_Q10142 [cytoplasm] -> inositol-P-ceramide C (C24) [Golgi] + diglyceride (1-18:0, 2-16:1) [Golgi membrane]. IPC synthase (PI (1-18:0, 2-16:1) ceramide-3 (C24)) (No1), encoded by KEI1 and AUR1.
- ceramide-3 (C24) [Golgi] + 1-phosphatidyl-1D-myo-inositol (1-18:1, 2-16:1) [Golgi membrane] + 5.8851e-06 prot_O13994 [cytoplasm] + 5.8851e-06 prot_Q10142 [cytoplasm] -> inositol-P-ceramide C (C24) [Golgi] + diglyceride (1-18:1, 2-16:1) [Golgi membrane]. IPC synthase (PI (1-18:1, 2-16:1) ceramide-3 (C24)) (No1), encoded by KEI1 and AUR1.
- ceramide-3 (C24) [Golgi] + 1-phosphatidyl-1D-myo-inositol (1-16:0, 2-18:1) [Golgi membrane] + 5.8851e-06 prot_O13994 [cytoplasm] + 5.8851e-06 prot_Q10142 [cytoplasm] -> inositol-P-ceramide C (C24) [Golgi] + diglyceride (1-16:0, 2-18:1) [Golgi membrane]. IPC synthase (PI (1-16:0, 2-18:1) ceramide-3 (C24)) (No1), encoded by KEI1 and AUR1.
- ceramide-3 (C24) [Golgi] + 1-phosphatidyl-1D-myo-inositol (1-16:1, 2-18:1) [Golgi membrane] + 5.8851e-06 prot_O13994 [cytoplasm] + 5.8851e-06 prot_Q10142 [cytoplasm] -> inositol-P-ceramide C (C24) [Golgi] + diglyceride (1-16:1, 2-18:1) [Golgi membrane]. IPC synthase (PI (1-16:1, 2-18:1) ceramide-3 (C24)) (No1), encoded by KEI1 and AUR1.
- ceramide-3 (C24) [Golgi] + 1-phosphatidyl-1D-myo-inositol (1-18:0, 2-18:1) [Golgi membrane] + 5.8851e-06 prot_O13994 [cytoplasm] + 5.8851e-06 prot_Q10142 [cytoplasm] -> inositol-P-ceramide C (C24) [Golgi] + diglyceride (1-18:0, 2-18:1) [Golgi membrane]. IPC synthase (PI (1-18:0, 2-18:1) ceramide-3 (C24)) (No1), encoded by KEI1 and AUR1.
- ceramide-3 (C24) [Golgi] + 1-phosphatidyl-1D-myo-inositol (1-18:1, 2-18:1) [Golgi membrane] + 5.8851e-06 prot_O13994 [cytoplasm] + 5.8851e-06 prot_Q10142 [cytoplasm] -> inositol-P-ceramide C (C24) [Golgi] + diglyceride (1-18:1, 2-18:1) [Golgi membrane]. IPC synthase (PI (1-18:1, 2-18:1) ceramide-3 (C24)) (No1), encoded by KEI1 and AUR1.
- ceramide-2 (C26) [endoplasmic reticulum] + H+ [endoplasmic reticulum] + NADPH [endoplasmic reticulum] + oxygen [endoplasmic reticulum] + 3.0068e-07 prot_O13846 [cytoplasm] -> ceramide-3 (C26) [endoplasmic reticulum] + H2O [endoplasmic reticulum] + NADP(+) [endoplasmic reticulum]. ceramide-3 synthase (26C) (No1), encoded by SCS7.
- ceramide-3 (C26) [endoplasmic reticulum] -> ceramide-3 (C26) [Golgi]. ceramide-3 (Phytosphingosine:n-C26:0OH) transport, no gene assigned.
- ceramide-3 (C26) [Golgi] -> 0.712194 ceramide backbone [Golgi] + 0.284483 C18:0 chain [cytoplasm] + 0.396698 C26:0 chain [cytoplasm]. ceramide-3 (C26) [Golgi] SLIME rxn, no gene assigned.
- ceramide-3 (C26) [Golgi] -> ceramide-3 (C26) [endoplasmic reticulum]. ceramide-3 (Phytosphingosine:n-C26:0OH) transport (reversible), no gene assigned.
- ceramide-3 (C26) [endoplasmic reticulum] + H+ [endoplasmic reticulum] + NADPH [endoplasmic reticulum] + oxygen [endoplasmic reticulum] + 3.0068e-07 prot_O13846 [cytoplasm] -> ceramide-4 (C26) [endoplasmic reticulum] + H2O [endoplasmic reticulum] + NADP(+) [endoplasmic reticulum]. ceramide-4 synthase (26C) (No1), encoded by SCS7.
- ceramide-4 (C26) [endoplasmic reticulum] -> ceramide-4 (C26) [Golgi]. ceramide transport (reversible), no gene assigned.
- ceramide-4 (C26) [Golgi] -> ceramide-4 (C26) [endoplasmic reticulum]. ceramide transport, no gene assigned.
- ceramide-4 (C26) [Golgi] -> 0.728194 ceramide backbone [Golgi] + 0.284483 C18:0 chain [cytoplasm] + 0.396698 C26:0 chain [cytoplasm]. ceramide-4 (C26) [Golgi] SLIME rxn, no gene assigned.
- ceramide-4 (C26) [Golgi] + 1-phosphatidyl-1D-myo-inositol (1-16:0, 2-16:1) [Golgi membrane] + 5.8851e-06 prot_O13994 [cytoplasm] + 5.8851e-06 prot_Q10142 [cytoplasm] -> inositol-P-ceramide D (C26) [Golgi] + diglyceride (1-16:0, 2-16:1) [Golgi membrane]. IPC synthase (PI (1-16:0, 2-16:1) ceramide-4 (C26)) (No1), encoded by KEI1 and AUR1.
- inositol-P-ceramide D (C26) [Golgi] -> 0.970316 inositol-P-ceramide backbone [Golgi] + 0.284483 C18:0 chain [cytoplasm] + 0.396698 C26:0 chain [cytoplasm]. inositol-P-ceramide D (C26) [Golgi] SLIME rxn, no gene assigned.
- inositol-P-ceramide D (C26) [Golgi] -> inositol-P-ceramide D (C26) [endoplasmic reticulum]. IPC transport, no gene assigned.
- inositol-P-ceramide D (C26) [endoplasmic reticulum] -> inositol-P-ceramide D (C26) [Golgi]. IPC transport (reversible), no gene assigned.
- ceramide-4 (C26) [Golgi] + 1-phosphatidyl-1D-myo-inositol (1-16:1, 2-16:1) [Golgi membrane] + 5.8851e-06 prot_O13994 [cytoplasm] + 5.8851e-06 prot_Q10142 [cytoplasm] -> inositol-P-ceramide D (C26) [Golgi] + diglyceride (1-16:1, 2-16:1) [Golgi membrane]. IPC synthase (PI (1-16:1, 2-16:1) ceramide-4 (C26)) (No1), encoded by KEI1 and AUR1.
- ceramide-4 (C26) [Golgi] + 1-phosphatidyl-1D-myo-inositol (1-18:0, 2-16:1) [Golgi membrane] + 5.8851e-06 prot_O13994 [cytoplasm] + 5.8851e-06 prot_Q10142 [cytoplasm] -> inositol-P-ceramide D (C26) [Golgi] + diglyceride (1-18:0, 2-16:1) [Golgi membrane]. IPC synthase (PI (1-18:0, 2-16:1) ceramide-4 (C26)) (No1), encoded by KEI1 and AUR1.
- ceramide-4 (C26) [Golgi] + 1-phosphatidyl-1D-myo-inositol (1-18:1, 2-16:1) [Golgi membrane] + 5.8851e-06 prot_O13994 [cytoplasm] + 5.8851e-06 prot_Q10142 [cytoplasm] -> inositol-P-ceramide D (C26) [Golgi] + diglyceride (1-18:1, 2-16:1) [Golgi membrane]. IPC synthase (PI (1-18:1, 2-16:1) ceramide-4 (C26)) (No1), encoded by KEI1 and AUR1.
- ceramide-4 (C26) [Golgi] + 1-phosphatidyl-1D-myo-inositol (1-16:0, 2-18:1) [Golgi membrane] + 5.8851e-06 prot_O13994 [cytoplasm] + 5.8851e-06 prot_Q10142 [cytoplasm] -> inositol-P-ceramide D (C26) [Golgi] + diglyceride (1-16:0, 2-18:1) [Golgi membrane]. IPC synthase (PI (1-16:0, 2-18:1) ceramide-4 (C26)) (No1), encoded by KEI1 and AUR1.
- ceramide-4 (C26) [Golgi] + 1-phosphatidyl-1D-myo-inositol (1-16:1, 2-18:1) [Golgi membrane] + 5.8851e-06 prot_O13994 [cytoplasm] + 5.8851e-06 prot_Q10142 [cytoplasm] -> inositol-P-ceramide D (C26) [Golgi] + diglyceride (1-16:1, 2-18:1) [Golgi membrane]. IPC synthase (PI (1-16:1, 2-18:1) ceramide-4 (C26)) (No1), encoded by KEI1 and AUR1.
- ceramide-4 (C26) [Golgi] + 1-phosphatidyl-1D-myo-inositol (1-18:0, 2-18:1) [Golgi membrane] + 5.8851e-06 prot_O13994 [cytoplasm] + 5.8851e-06 prot_Q10142 [cytoplasm] -> inositol-P-ceramide D (C26) [Golgi] + diglyceride (1-18:0, 2-18:1) [Golgi membrane]. IPC synthase (PI (1-18:0, 2-18:1) ceramide-4 (C26)) (No1), encoded by KEI1 and AUR1.
- ceramide-4 (C26) [Golgi] + 1-phosphatidyl-1D-myo-inositol (1-18:1, 2-18:1) [Golgi membrane] + 5.8851e-06 prot_O13994 [cytoplasm] + 5.8851e-06 prot_Q10142 [cytoplasm] -> inositol-P-ceramide D (C26) [Golgi] + diglyceride (1-18:1, 2-18:1) [Golgi membrane]. IPC synthase (PI (1-18:1, 2-18:1) ceramide-4 (C26)) (No1), encoded by KEI1 and AUR1.
- ceramide-3 (C26) [Golgi] + 1-phosphatidyl-1D-myo-inositol (1-16:0, 2-16:1) [Golgi membrane] + 5.8851e-06 prot_O13994 [cytoplasm] + 5.8851e-06 prot_Q10142 [cytoplasm] -> inositol-P-ceramide C (C26) [Golgi] + diglyceride (1-16:0, 2-16:1) [Golgi membrane]. IPC synthase (PI (1-16:0, 2-16:1) ceramide-3 (C26)) (No1), encoded by KEI1 and AUR1.
- inositol-P-ceramide C (C26) [Golgi] -> 0.954317 inositol-P-ceramide backbone [Golgi] + 0.284483 C18:0 chain [cytoplasm] + 0.396698 C26:0 chain [cytoplasm]. inositol-P-ceramide C (C26) [Golgi] SLIME rxn, no gene assigned.
- inositol-P-ceramide C (C26) [Golgi] -> inositol-P-ceramide C (C26) [endoplasmic reticulum]. IPC transport, no gene assigned.
- inositol-P-ceramide C (C26) [endoplasmic reticulum] -> inositol-P-ceramide C (C26) [Golgi]. IPC transport (reversible), no gene assigned.
- ceramide-3 (C26) [Golgi] + 1-phosphatidyl-1D-myo-inositol (1-16:1, 2-16:1) [Golgi membrane] + 5.8851e-06 prot_O13994 [cytoplasm] + 5.8851e-06 prot_Q10142 [cytoplasm] -> inositol-P-ceramide C (C26) [Golgi] + diglyceride (1-16:1, 2-16:1) [Golgi membrane]. IPC synthase (PI (1-16:1, 2-16:1) ceramide-3 (C26)) (No1), encoded by KEI1 and AUR1.
- ceramide-3 (C26) [Golgi] + 1-phosphatidyl-1D-myo-inositol (1-18:0, 2-16:1) [Golgi membrane] + 5.8851e-06 prot_O13994 [cytoplasm] + 5.8851e-06 prot_Q10142 [cytoplasm] -> inositol-P-ceramide C (C26) [Golgi] + diglyceride (1-18:0, 2-16:1) [Golgi membrane]. IPC synthase (PI (1-18:0, 2-16:1) ceramide-3 (C26)) (No1), encoded by KEI1 and AUR1.
- ceramide-3 (C26) [Golgi] + 1-phosphatidyl-1D-myo-inositol (1-18:1, 2-16:1) [Golgi membrane] + 5.8851e-06 prot_O13994 [cytoplasm] + 5.8851e-06 prot_Q10142 [cytoplasm] -> inositol-P-ceramide C (C26) [Golgi] + diglyceride (1-18:1, 2-16:1) [Golgi membrane]. IPC synthase (PI (1-18:1, 2-16:1) ceramide-3 (C26)) (No1), encoded by KEI1 and AUR1.
- ceramide-3 (C26) [Golgi] + 1-phosphatidyl-1D-myo-inositol (1-16:0, 2-18:1) [Golgi membrane] + 5.8851e-06 prot_O13994 [cytoplasm] + 5.8851e-06 prot_Q10142 [cytoplasm] -> inositol-P-ceramide C (C26) [Golgi] + diglyceride (1-16:0, 2-18:1) [Golgi membrane]. IPC synthase (PI (1-16:0, 2-18:1) ceramide-3 (C26)) (No1), encoded by KEI1 and AUR1.
- ceramide-3 (C26) [Golgi] + 1-phosphatidyl-1D-myo-inositol (1-16:1, 2-18:1) [Golgi membrane] + 5.8851e-06 prot_O13994 [cytoplasm] + 5.8851e-06 prot_Q10142 [cytoplasm] -> inositol-P-ceramide C (C26) [Golgi] + diglyceride (1-16:1, 2-18:1) [Golgi membrane]. IPC synthase (PI (1-16:1, 2-18:1) ceramide-3 (C26)) (No1), encoded by KEI1 and AUR1.
- ceramide-3 (C26) [Golgi] + 1-phosphatidyl-1D-myo-inositol (1-18:0, 2-18:1) [Golgi membrane] + 5.8851e-06 prot_O13994 [cytoplasm] + 5.8851e-06 prot_Q10142 [cytoplasm] -> inositol-P-ceramide C (C26) [Golgi] + diglyceride (1-18:0, 2-18:1) [Golgi membrane]. IPC synthase (PI (1-18:0, 2-18:1) ceramide-3 (C26)) (No1), encoded by KEI1 and AUR1.
- ceramide-3 (C26) [Golgi] + 1-phosphatidyl-1D-myo-inositol (1-18:1, 2-18:1) [Golgi membrane] + 5.8851e-06 prot_O13994 [cytoplasm] + 5.8851e-06 prot_Q10142 [cytoplasm] -> inositol-P-ceramide C (C26) [Golgi] + diglyceride (1-18:1, 2-18:1) [Golgi membrane]. IPC synthase (PI (1-18:1, 2-18:1) ceramide-3 (C26)) (No1), encoded by KEI1 and AUR1.
- 28.084 prot_pool -> prot_O13850 in the cytoplasm. draw_prot_O13850, encoded by COQ9.
- 32.411 prot_pool -> prot_O13851 in the cytoplasm. draw_prot_O13851, encoded by DLP1_SCHPO.
- farnesyl diphosphate + 7 isopentenyl diphosphate + 8.4175e-05 prot_O13851 -> 7 diphosphate + decaprenyl diphosphate in the cytoplasm. (2E,6E)-farnesyl-diphosphate:isopentenyl-diphosphate farnesyltranstransferase (adding 7 isopentenyl units) (No1), encoded by DLP1_SCHPO.
- 83.747 prot_pool -> prot_O13853 in the cytoplasm. draw_prot_O13853, encoded by MSS4.
- 73.0409 prot_pool -> prot_O13857 in the cytoplasm. draw_prot_O13857, encoded by PLB2.
- 60.7079 prot_pool -> prot_O13863 in the cytoplasm. draw_prot_O13863, encoded by UTR1.
- 24.4662 prot_pool -> prot_O13867 in the cytoplasm. draw_prot_O13867, encoded by FUR1.
- 101.334 prot_pool -> prot_O13898 in the cytoplasm. draw_prot_O13898, encoded by PMT1.
- 62.3159 prot_pool -> prot_O13902 in the cytoplasm. draw_prot_O13902, encoded by DAK2.
- 53.942 prot_pool -> prot_O13907 in the cytoplasm. draw_prot_O13907, encoded by ACL2_SCHPO.
- 27.8973 prot_pool -> prot_O13908 in the cytoplasm. draw_prot_O13908, encoded by YF3H_SCHPO.
- NAD + Mannitol + 2.6773e-06 prot_O13908 -> D-fructose + H+ + NADH in the cytoplasm. D-Mannitol:NAD+ 2-oxidoreductase (No1), encoded by YF3H_SCHPO.
- D-fructose + H+ + NADH + 5.5556e-07 prot_O13908 -> NAD + Mannitol in the cytoplasm. D-Mannitol:NAD+ 2-oxidoreductase (reversible) (No1), encoded by YF3H_SCHPO.
- D-fructose + D-glucose -> pmet_r_4317_REV in the cytoplasm. sucrose glucohydrolase (reversible) (arm), encoded by IMA2 or YFZB_SCHPO.
- 2.3721e-07 prot_Q9P6J3 + pmet_r_4317_REV -> H2O + sucrose in the cytoplasm. sucrose glucohydrolase (reversible) (No1), encoded by IMA2.
- sucrose + stachyose -> 2 raffinose in the cytoplasm. stachyose synthase (EC 2.4.1.-), no gene assigned.
- H2O + raffinose + 4.7402e-07 prot_Q9URZ0 -> D-galactose + sucrose in the cytoplasm. Raffinose galactohydrolase (No1), encoded by AGAL_SCHPO.
- H2O + sucrose -> pmet_r_4317 in the cytoplasm. sucrose glucohydrolase (arm), encoded by IMA2 or YFZB_SCHPO.
- pmet_r_4317 + 3.2873e-07 prot_Q9P6J3 -> D-fructose + D-glucose in the cytoplasm. sucrose glucohydrolase (No1), encoded by IMA2.
- D-glucose + methanol -> H2O + methyl alpha-D-glucopyranoside in the cytoplasm. beta-glucosidase (methyl-alpha-D-glucoside) (reversible) (EC 3.2.1.21), no gene assigned.
- H2O + methyl alpha-D-glucopyranoside -> D-glucose + methanol in the cytoplasm. beta-glucosidase (methyl-alpha-D-glucoside) (EC 3.2.1.21), no gene assigned.
- ATP + D-glucose + 5.74752e-07 prot_P50521 -> ADP + D-glucose 6-phosphate in the cytoplasm. ATP:D-glucose 6-phosphotransferase (No1), encoded by EMI2.
- D-glucose 6-phosphate -> 1D-myo-inositol 1-phosphate in the cytoplasm. myo-inositol-1-phosphate synthase (EC 5.5.1.4), no gene assigned.
- 1D-myo-inositol 1-phosphate [cytoplasm] -> 1D-myo-inositol 1-phosphate [endoplasmic reticulum]. 1D-myo-inositol 1-phosphate transport (reversible), no gene assigned.
- 1D-myo-inositol 1-phosphate [endoplasmic reticulum] -> 1D-myo-inositol 1-phosphate [cytoplasm]. 1D-myo-inositol 1-phosphate transport, no gene assigned.
- D-glucose 6-phosphate [cytoplasm] -> D-glucose 6-phosphate [extracellular]. D-glucose 6-phosphate transport (reversible), no gene assigned.
- D-glucose 6-phosphate [extracellular] -> D-glucose 6-phosphate [cytoplasm]. D-glucose 6-phosphate transport, no gene assigned.
- D-glucose + alpha-D-Glucose + 2.3721e-07 prot_Q9P6J3 -> H2O + Isomaltose in the cytoplasm. Isomaltose 6-alpha-D-glucanohydrolase (reversible) (No1), encoded by IMA2.
- H2O + Isomaltose + 1.286e-06 prot_Q9P6J3 -> D-glucose + alpha-D-Glucose in the cytoplasm. Isomaltose 6-alpha-D-glucanohydrolase (No1), encoded by IMA2.
- 2 D-glucose + 2.3721e-07 prot_Q9P6J3 -> 2 H2O + Dextrin in the cytoplasm. Dextrin 6-alpha-D-glucanohydrolase (reversible) (No1), encoded by IMA2.
- 2 H2O + Dextrin + 2.3721e-07 prot_Q9P6J3 -> 2 D-glucose in the cytoplasm. Dextrin 6-alpha-D-glucanohydrolase (No1), encoded by IMA2.
- 2 alpha-D-Glucose + 2.3721e-07 prot_Q9P6J3 -> H2O + Starch in the cytoplasm. Oligo-1,6-glucosidase IMA2 (EC 3.2.1.10) (Alpha-glucosidase) (Isomaltase 2) (reversible) (No1), encoded by IMA2.
- H2O + Starch + 1.7042e-06 prot_Q9P6J3 -> 2 alpha-D-Glucose in the cytoplasm. Oligo-1,6-glucosidase IMA2 (EC 3.2.1.10) (Alpha-glucosidase) (Isomaltase 2) (No1), encoded by IMA2.
- methanol [cytoplasm] -> methanol [extracellular]. Methanol diffusion, no gene assigned.
- H+ [cytoplasm] + methyl alpha-D-glucopyranoside [cytoplasm] -> H+ [extracellular] + methyl alpha-D-glucopyranoside [extracellular]. alpha-Methyl-D-glucoside transport via proton symport (reversible), no gene assigned.
- H+ [extracellular] + methyl alpha-D-glucopyranoside [extracellular] -> H+ [cytoplasm] + methyl alpha-D-glucopyranoside [cytoplasm]. alpha-Methyl-D-glucoside transport via proton symport, no gene assigned.
- 8.0985e-08 prot_Q9URX4 + pmet_r_4317 -> D-fructose + D-glucose in the cytoplasm. sucrose glucohydrolase (No2), encoded by YFZB_SCHPO.
- 2 raffinose + 9.4805e-07 prot_Q9URZ0 -> sucrose + stachyose in the cytoplasm. MNXR122225 (No1), encoded by AGAL_SCHPO.
- H2O + stachyose -> D-galactose + raffinose in the cytoplasm. a-galactosidase (stachyose) (EC 3.2.1.22), no gene assigned.
- 2 stachyose + 9.1827e-05 prot_Q9URZ0 -> raffinose + verbascose in the cytoplasm. MNXR122224 (No1), encoded by AGAL_SCHPO.
- 2.3721e-07 prot_Q9URX4 + pmet_r_4317_REV -> H2O + sucrose in the cytoplasm. sucrose glucohydrolase (reversible) (No2), encoded by YFZB_SCHPO.
- 107.376 prot_pool -> prot_O13914 in the cytoplasm. draw_prot_O13914, encoded by ALA1.
- 23.5718 prot_pool -> prot_O13917 in the cytoplasm. draw_prot_O13917, encoded by XPT1.
- 9H-xanthine + PRPP + 6.0386e-05 prot_O13917 -> diphosphate + xanthosine-5-phosphate in the cytoplasm. xanthine phosphoribosyltransferase (No1), encoded by XPT1.
- H2O + xanthosine-5-phosphate -> phosphate + xanthosine in the cytoplasm. 5'-nucleotidase (XMP), no gene assigned.
- 106.932 prot_pool -> prot_O13921 in the cytoplasm. draw_prot_O13921, encoded by SET1.
- 48.726 prot_pool -> prot_O13933 in the cytoplasm. draw_prot_O13933, encoded by ALG1.
- 47.9377 prot_pool -> prot_O13934 in the cytoplasm. draw_prot_O13934, encoded by ATG15.
- 41.318 prot_pool -> prot_O13940 in the cytoplasm. draw_prot_O13940, encoded by GLY1.
- 25.1603 prot_pool -> prot_O13962 in the cytoplasm. draw_prot_O13962, encoded by CYT2.
- pmet_r_4152 [mitochondrion] + 4.1459e-08 prot_O13962 [cytoplasm] -> ferroheme b [mitochondrion] + Apocytochrome c [mitochondrion]. Cytochrome c apocytochrome-c-lyase (No2), encoded by CYT2.
- ferroheme b + Apocytochrome c -> pmet_r_4152_REV in the mitochondrion. Cytochrome c apocytochrome-c-lyase (reversible) (arm), encoded by CYC3 or CYT2.
- 4.1459e-08 prot_O74794 [cytoplasm] + pmet_r_4152_REV [mitochondrion] -> Cytochrome c [mitochondrion]. Cytochrome c apocytochrome-c-lyase (reversible) (No1), encoded by CYC3.
- Cytochrome c -> pmet_r_4152 in the mitochondrion. Cytochrome c apocytochrome-c-lyase (arm), encoded by CYC3 or CYT2.
- pmet_r_4152 [mitochondrion] + 4.1459e-08 prot_O74794 [cytoplasm] -> ferroheme b [mitochondrion] + Apocytochrome c [mitochondrion]. Cytochrome c apocytochrome-c-lyase (No1), encoded by CYC3.
- 4.1459e-08 prot_O13962 [cytoplasm] + pmet_r_4152_REV [mitochondrion] -> Cytochrome c [mitochondrion]. Cytochrome c apocytochrome-c-lyase (reversible) (No2), encoded by CYT2.
- 42.7549 prot_pool -> prot_O13963 in the cytoplasm. draw_prot_O13963, encoded by MVD1.
- 55.0428 prot_pool -> prot_O13969 in the cytoplasm. draw_prot_O13969, encoded by MST1.
- 51.8606 prot_pool -> prot_O13972 in the cytoplasm. draw_prot_O13972, encoded by SHM1.
- 35.4121 prot_pool -> prot_O13990 in the cytoplasm. draw_prot_O13990, encoded by BGL2.
- 27.1117 prot_pool -> prot_O13994 in the cytoplasm. draw_prot_O13994, encoded by KEI1.
- ceramide-1 (C24) [Golgi] + 1-phosphatidyl-1D-myo-inositol (1-16:0, 2-16:1) [Golgi membrane] + 5.8851e-06 prot_O13994 [cytoplasm] + 5.8851e-06 prot_Q10142 [cytoplasm] -> inositol-P-ceramide A (C24) [Golgi] + diglyceride (1-16:0, 2-16:1) [Golgi membrane]. IPC synthase (PI (1-16:0, 2-16:1) ceramide-1 (C24)) (No1), encoded by KEI1 and AUR1.
- inositol-P-ceramide A (C24) [Golgi] -> 0.894264 inositol-P-ceramide backbone [Golgi] + 0.284483 C18:0 chain [cytoplasm] + 0.368644 C24:0 chain [cytoplasm]. inositol-P-ceramide A (C24) [Golgi] SLIME rxn, no gene assigned.
- inositol-P-ceramide A (C24) [Golgi] -> inositol-P-ceramide A (C24) [endoplasmic reticulum]. IPC transport, no gene assigned.
- inositol-P-ceramide A (C24) [endoplasmic reticulum] -> inositol-P-ceramide A (C24) [Golgi]. IPC transport (reversible), no gene assigned.
- ceramide-1 (C24) [Golgi] + 1-phosphatidyl-1D-myo-inositol (1-16:1, 2-16:1) [Golgi membrane] + 5.8851e-06 prot_O13994 [cytoplasm] + 5.8851e-06 prot_Q10142 [cytoplasm] -> inositol-P-ceramide A (C24) [Golgi] + diglyceride (1-16:1, 2-16:1) [Golgi membrane]. IPC synthase (PI (1-16:1, 2-16:1) ceramide-1 (C24)) (No1), encoded by KEI1 and AUR1.
- ceramide-1 (C24) [Golgi] + 1-phosphatidyl-1D-myo-inositol (1-18:0, 2-16:1) [Golgi membrane] + 5.8851e-06 prot_O13994 [cytoplasm] + 5.8851e-06 prot_Q10142 [cytoplasm] -> inositol-P-ceramide A (C24) [Golgi] + diglyceride (1-18:0, 2-16:1) [Golgi membrane]. IPC synthase (PI (1-18:0, 2-16:1) ceramide-1 (C24)) (No1), encoded by KEI1 and AUR1.
- ceramide-1 (C24) [Golgi] + 1-phosphatidyl-1D-myo-inositol (1-18:1, 2-16:1) [Golgi membrane] + 5.8851e-06 prot_O13994 [cytoplasm] + 5.8851e-06 prot_Q10142 [cytoplasm] -> inositol-P-ceramide A (C24) [Golgi] + diglyceride (1-18:1, 2-16:1) [Golgi membrane]. IPC synthase (PI (1-18:1, 2-16:1) ceramide-1 (C24)) (No1), encoded by KEI1 and AUR1.
- ceramide-1 (C24) [Golgi] + 1-phosphatidyl-1D-myo-inositol (1-16:0, 2-18:1) [Golgi membrane] + 5.8851e-06 prot_O13994 [cytoplasm] + 5.8851e-06 prot_Q10142 [cytoplasm] -> inositol-P-ceramide A (C24) [Golgi] + diglyceride (1-16:0, 2-18:1) [Golgi membrane]. IPC synthase (PI (1-16:0, 2-18:1) ceramide-1 (C24)) (No1), encoded by KEI1 and AUR1.
- ceramide-1 (C24) [Golgi] + 1-phosphatidyl-1D-myo-inositol (1-16:1, 2-18:1) [Golgi membrane] + 5.8851e-06 prot_O13994 [cytoplasm] + 5.8851e-06 prot_Q10142 [cytoplasm] -> inositol-P-ceramide A (C24) [Golgi] + diglyceride (1-16:1, 2-18:1) [Golgi membrane]. IPC synthase (PI (1-16:1, 2-18:1) ceramide-1 (C24)) (No1), encoded by KEI1 and AUR1.
- ceramide-1 (C24) [Golgi] + 1-phosphatidyl-1D-myo-inositol (1-18:0, 2-18:1) [Golgi membrane] + 5.8851e-06 prot_O13994 [cytoplasm] + 5.8851e-06 prot_Q10142 [cytoplasm] -> inositol-P-ceramide A (C24) [Golgi] + diglyceride (1-18:0, 2-18:1) [Golgi membrane]. IPC synthase (PI (1-18:0, 2-18:1) ceramide-1 (C24)) (No1), encoded by KEI1 and AUR1.
- ceramide-1 (C24) [Golgi] + 1-phosphatidyl-1D-myo-inositol (1-18:1, 2-18:1) [Golgi membrane] + 5.8851e-06 prot_O13994 [cytoplasm] + 5.8851e-06 prot_Q10142 [cytoplasm] -> inositol-P-ceramide A (C24) [Golgi] + diglyceride (1-18:1, 2-18:1) [Golgi membrane]. IPC synthase (PI (1-18:1, 2-18:1) ceramide-1 (C24)) (No1), encoded by KEI1 and AUR1.
- ceramide-1 (C26) [Golgi] + 1-phosphatidyl-1D-myo-inositol (1-16:0, 2-16:1) [Golgi membrane] + 5.8851e-06 prot_O13994 [cytoplasm] + 5.8851e-06 prot_Q10142 [cytoplasm] -> inositol-P-ceramide A (C26) [Golgi] + diglyceride (1-16:0, 2-16:1) [Golgi membrane]. IPC synthase (PI (1-16:0, 2-16:1) ceramide-1 (C26)) (No1), encoded by KEI1 and AUR1.
- inositol-P-ceramide A (C26) [Golgi] -> 0.922318 inositol-P-ceramide backbone [Golgi] + 0.284483 C18:0 chain [cytoplasm] + 0.396698 C26:0 chain [cytoplasm]. inositol-P-ceramide A (C26) [Golgi] SLIME rxn, no gene assigned.
- inositol-P-ceramide A (C26) [Golgi] -> inositol-P-ceramide A (C26) [endoplasmic reticulum]. IPC transport, no gene assigned.
- inositol-P-ceramide A (C26) [endoplasmic reticulum] -> inositol-P-ceramide A (C26) [Golgi]. IPC transport (reversible), no gene assigned.
- ceramide-1 (C26) [Golgi] + 1-phosphatidyl-1D-myo-inositol (1-16:1, 2-16:1) [Golgi membrane] + 5.8851e-06 prot_O13994 [cytoplasm] + 5.8851e-06 prot_Q10142 [cytoplasm] -> inositol-P-ceramide A (C26) [Golgi] + diglyceride (1-16:1, 2-16:1) [Golgi membrane]. IPC synthase (PI (1-16:1, 2-16:1) ceramide-1 (C26)) (No1), encoded by KEI1 and AUR1.
- ceramide-1 (C26) [Golgi] + 1-phosphatidyl-1D-myo-inositol (1-18:0, 2-16:1) [Golgi membrane] + 5.8851e-06 prot_O13994 [cytoplasm] + 5.8851e-06 prot_Q10142 [cytoplasm] -> inositol-P-ceramide A (C26) [Golgi] + diglyceride (1-18:0, 2-16:1) [Golgi membrane]. IPC synthase (PI (1-18:0, 2-16:1) ceramide-1 (C26)) (No1), encoded by KEI1 and AUR1.
- ceramide-1 (C26) [Golgi] + 1-phosphatidyl-1D-myo-inositol (1-18:1, 2-16:1) [Golgi membrane] + 5.8851e-06 prot_O13994 [cytoplasm] + 5.8851e-06 prot_Q10142 [cytoplasm] -> inositol-P-ceramide A (C26) [Golgi] + diglyceride (1-18:1, 2-16:1) [Golgi membrane]. IPC synthase (PI (1-18:1, 2-16:1) ceramide-1 (C26)) (No1), encoded by KEI1 and AUR1.
- ceramide-1 (C26) [Golgi] + 1-phosphatidyl-1D-myo-inositol (1-16:0, 2-18:1) [Golgi membrane] + 5.8851e-06 prot_O13994 [cytoplasm] + 5.8851e-06 prot_Q10142 [cytoplasm] -> inositol-P-ceramide A (C26) [Golgi] + diglyceride (1-16:0, 2-18:1) [Golgi membrane]. IPC synthase (PI (1-16:0, 2-18:1) ceramide-1 (C26)) (No1), encoded by KEI1 and AUR1.
- ceramide-1 (C26) [Golgi] + 1-phosphatidyl-1D-myo-inositol (1-16:1, 2-18:1) [Golgi membrane] + 5.8851e-06 prot_O13994 [cytoplasm] + 5.8851e-06 prot_Q10142 [cytoplasm] -> inositol-P-ceramide A (C26) [Golgi] + diglyceride (1-16:1, 2-18:1) [Golgi membrane]. IPC synthase (PI (1-16:1, 2-18:1) ceramide-1 (C26)) (No1), encoded by KEI1 and AUR1.
- ceramide-1 (C26) [Golgi] + 1-phosphatidyl-1D-myo-inositol (1-18:0, 2-18:1) [Golgi membrane] + 5.8851e-06 prot_O13994 [cytoplasm] + 5.8851e-06 prot_Q10142 [cytoplasm] -> inositol-P-ceramide A (C26) [Golgi] + diglyceride (1-18:0, 2-18:1) [Golgi membrane]. IPC synthase (PI (1-18:0, 2-18:1) ceramide-1 (C26)) (No1), encoded by KEI1 and AUR1.
- ceramide-1 (C26) [Golgi] + 1-phosphatidyl-1D-myo-inositol (1-18:1, 2-18:1) [Golgi membrane] + 5.8851e-06 prot_O13994 [cytoplasm] + 5.8851e-06 prot_Q10142 [cytoplasm] -> inositol-P-ceramide A (C26) [Golgi] + diglyceride (1-18:1, 2-18:1) [Golgi membrane]. IPC synthase (PI (1-18:1, 2-18:1) ceramide-1 (C26)) (No1), encoded by KEI1 and AUR1.
- ceramide-2 (C24) [Golgi] + 1-phosphatidyl-1D-myo-inositol (1-16:0, 2-16:1) [Golgi membrane] + 5.8851e-06 prot_O13994 [cytoplasm] + 5.8851e-06 prot_Q10142 [cytoplasm] -> inositol-P-ceramide B (C24) [Golgi] + diglyceride (1-16:0, 2-16:1) [Golgi membrane]. IPC synthase (PI (1-16:0, 2-16:1) ceramide-2 (C24)) (No1), encoded by KEI1 and AUR1.
- inositol-P-ceramide B (C24) [Golgi] -> 0.910264 inositol-P-ceramide backbone [Golgi] + 0.284483 C18:0 chain [cytoplasm] + 0.368644 C24:0 chain [cytoplasm]. inositol-P-ceramide B (C24) [Golgi] SLIME rxn, no gene assigned.
- inositol-P-ceramide B (C24) [Golgi] -> inositol-P-ceramide B (C24) [endoplasmic reticulum]. IPC transport, no gene assigned.
- inositol-P-ceramide B (C24) [endoplasmic reticulum] -> inositol-P-ceramide B (C24) [Golgi]. IPC transport (reversible), no gene assigned.
- ceramide-2 (C24) [Golgi] + 1-phosphatidyl-1D-myo-inositol (1-16:1, 2-16:1) [Golgi membrane] + 5.8851e-06 prot_O13994 [cytoplasm] + 5.8851e-06 prot_Q10142 [cytoplasm] -> inositol-P-ceramide B (C24) [Golgi] + diglyceride (1-16:1, 2-16:1) [Golgi membrane]. IPC synthase (PI (1-16:1, 2-16:1) ceramide-2 (C24)) (No1), encoded by KEI1 and AUR1.
- ceramide-2 (C24) [Golgi] + 1-phosphatidyl-1D-myo-inositol (1-18:0, 2-16:1) [Golgi membrane] + 5.8851e-06 prot_O13994 [cytoplasm] + 5.8851e-06 prot_Q10142 [cytoplasm] -> inositol-P-ceramide B (C24) [Golgi] + diglyceride (1-18:0, 2-16:1) [Golgi membrane]. IPC synthase (PI (1-18:0, 2-16:1) ceramide-2 (C24)) (No1), encoded by KEI1 and AUR1.
- ceramide-2 (C24) [Golgi] + 1-phosphatidyl-1D-myo-inositol (1-18:1, 2-16:1) [Golgi membrane] + 5.8851e-06 prot_O13994 [cytoplasm] + 5.8851e-06 prot_Q10142 [cytoplasm] -> inositol-P-ceramide B (C24) [Golgi] + diglyceride (1-18:1, 2-16:1) [Golgi membrane]. IPC synthase (PI (1-18:1, 2-16:1) ceramide-2 (C24)) (No1), encoded by KEI1 and AUR1.